Polypeptide chain elongation in Sphingobium jiangsuense

Class: Protein biosynthesis. Proteins placed by automatic annotation (unreviewed entries).

Other members. Genes: efp (GGR43_000571, A0A7W6FNL3)
